Cobalamin transport and metabolism - Jannaschia ovalis
KEGG pathway jov04980
Organism: Jannaschia ovalis (Prokaryotes > Bacteria > Alphaproteobacteria > Jannaschia)
Genes are placed on KEGG's reference pathway by orthology. The organism may not use every step.
Only part of this genome's gene assignments is listed here.
Class: Organismal Systems > Digestive system

[Interactions and regulation (reference wiring, genes placed by orthology)]
- Cobamide coenzyme activates scpA.
- Cobamide coenzyme binds meaB.
- meaB binds scpA.

[Genes]
- scpA (P8627_13555): methylmalonyl-CoA mutase [K01847; EC 5.4.99.2]
- meaB (P8627_06305): GTPase [K07588; EC 3.6.5.-]
